Protein glycosylation in Nitrosomonas mobilis

Class: Protein modification. Proteins placed by automatic annotation (unreviewed entries).

Other members. Genes: NSMM_90047 (A0A1G5SJL8)
